L-arginine biosynthesis in Cohnella lupini

Class: Amino-acid biosynthesis. Proteins placed by automatic annotation (unreviewed entries).

Sub-pathway: N(2)-acetyl-L-ornithine from L-glutamate
Step 1 of 4: amino-acid N-acetyltransferase (EC 2.3.1.1); glutamate N-acetyltransferase (EC 2.3.1.35). Genes: argJ (DFP95_11041, A0A3D9I723)
  L-glutamate + acetyl-CoA = N-acetyl-L-glutamate + CoA + H(+) [RHEA:24292]
  N(2)-acetyl-L-ornithine + L-glutamate = N-acetyl-L-glutamate + L-ornithine [RHEA:15349]
Step 2 of 4: acetylglutamate kinase (EC 2.7.2.8). Genes: argB (DFP95_11040, A0A3D9I734)
  N-acetyl-L-glutamate + ATP = N-acetyl-L-glutamyl 5-phosphate + ADP [RHEA:14629]
Step 3 of 4: N-acetyl-gamma-glutamyl-phosphate reductase (EC 1.2.1.38). Genes: argC (DFP95_11042, A0A3D9I7Q3)
  N-acetyl-L-glutamate 5-semialdehyde + phosphate + NADP(+) = N-acetyl-L-glutamyl 5-phosphate + NADPH + H(+) [RHEA:21588]
Step 4 of 4: acetylornithine transaminase (EC 2.6.1.11). Genes: argD (DFP95_11039, A0A3D9I8S4)
  N(2)-acetyl-L-ornithine + 2-oxoglutarate = N-acetyl-L-glutamate 5-semialdehyde + L-glutamate [RHEA:18049]

Sub-pathway: carbamoyl phosphate from bicarbonate
Step 1 of 1: carbamoyl-phosphate synthase (glutamine-hydrolyzing) (EC 6.3.5.5). Genes: carA (DFP95_101298, A0A3D9IXH0)
  hydrogencarbonate + L-glutamine + 2 ATP + H2O = carbamoyl phosphate + L-glutamate + 2 ADP + phosphate + 2 H(+) [RHEA:18633]
  L-glutamine + H2O = L-glutamate + NH4(+) [RHEA:15889]
Step 1 of 1: carbamoyl-phosphate synthase (glutamine-hydrolyzing) (EC 6.3.5.5); carbamoyl-phosphate synthase (ammonia) (EC 6.3.4.16). Genes: carB (DFP95_101299, A0A3D9IW38)
  hydrogencarbonate + L-glutamine + 2 ATP + H2O = carbamoyl phosphate + L-glutamate + 2 ADP + phosphate + 2 H(+) [RHEA:18633]
  hydrogencarbonate + NH4(+) + 2 ATP = carbamoyl phosphate + 2 ADP + phosphate + 2 H(+) [RHEA:18029]

Sub-pathway: L-arginine from L-ornithine and carbamoyl phosphate
Step 2 of 3: argininosuccinate synthase (EC 6.3.4.5). Genes: argG (DFP95_11037, A0A3D9I701)
  L-citrulline + L-aspartate + ATP = 2-(N(omega)-L-arginino)succinate + AMP + diphosphate + H(+) [RHEA:10932]
Step 3 of 3: argininosuccinate lyase (EC 4.3.2.1). Genes: argH (DFP95_11035, A0A3D9I742)
  2-(N(omega)-L-arginino)succinate = fumarate + L-arginine [RHEA:24020]

Not placed at a step:
Other members. Genes: argR (DFP95_10570, A0A3D9IIS7)
